LPS lipid A biosynthesis in Candidatus Planktophila sulfonica

Class: Bacterial outer membrane biogenesis. Proteins placed by automatic annotation (unreviewed entries).

Member: UDP-N-acetylglucosamine diphosphorylase (EC 2.7.7.23); glucosamine-1-phosphate N-acetyltransferase (EC 2.3.1.157). Genes: glmU (A1sIA56_00650, A0A249KF69)
  N-acetyl-alpha-D-glucosamine 1-phosphate + UTP + H(+) = UDP-N-acetyl-alpha-D-glucosamine + diphosphate [RHEA:13509]
  alpha-D-glucosamine 1-phosphate + acetyl-CoA = N-acetyl-alpha-D-glucosamine 1-phosphate + CoA + H(+) [RHEA:13725]
